One subsystem of EMBL GEMs Rhodococcus kunmingensis DSM 45001, a genome-scale metabolic model of Rhodococcus kunmingensis DSM 45001: 14 reactions and 12 genes.
The model file names no subsystems; reactions are grouped by the subsystem or pathway that their identifiers have in BiGG, VMH, KEGG or MetaCyc, so a group may be only a fragment of its pathway.

- H+ + 2 Pyruvate → (S)-2-Acetolactate + CO2 in the cytosol. Acetolactate synthase (EC 2.2.1.6), encoded by WP_068273507.1 and WP_068273508.1.
- (R)-2,3-Dihydroxy-3-methylbutanoate → 3-Methyl-2-oxobutanoate + H2O in the cytosol. Dihydroxy-acid dehydratase (2,3-dihydroxy-3-methylbutanoate) (EC 4.2.1.9), encoded by WP_068269356.1 or WP_068273538.1 or WP_068278150.1.
- 3-Methyl-2-oxobutanoate + Acetyl-CoA + H2O → 3-Carboxy-3-hydroxy-4-methylpentanoate + CoA + H+ in the cytosol. 2-isopropylmalate synthase (EC 2.3.3.13), encoded by WP_068271775.1.
- 2-Isopropylmaleate + H2O ⇌ 3-Carboxy-3-hydroxy-4-methylpentanoate in the cytosol. 2-isopropylmalate hydratase (EC 4.2.1.33), encoded by WP_068270560.1 and WP_068270563.1.
- 2-Oxoglutarate + L-Valine ⇌ 3-Methyl-2-oxobutanoate + L-Glutamate in the cytosol. Valine transaminase (EC 2.6.1.6), encoded by WP_068275265.1.
- 2-Oxoglutarate + L-Isoleucine ⇌ (S)-3-Methyl-2-oxopentanoate + L-Glutamate in the cytosol. Isoleucine transaminase (EC 2.6.1.42), encoded by WP_068275265.1.
- 2-Oxoglutarate + L-Leucine ⇌ 4-Methyl-2-oxopentanoate + L-Glutamate in the cytosol. Leucine transaminase (EC 2.6.1.67), encoded by WP_068275265.1.
- 3-Carboxy-2-hydroxy-4-methylpentanoate + NAD+ → 3-Carboxy-4-methyl-2-oxopentanoate + H+ + NADH in the cytosol. 3-isopropylmalate dehydrogenase (EC 1.1.1.85), encoded by WP_068273500.1.
- 3-Carboxy-4-methyl-2-oxopentanoate + H+ → 4-Methyl-2-oxopentanoate + CO2 in the cytosol. 2-Oxo-4-methyl-3-carboxypentanoate decarboxylation (EC 1.1.1.85), spontaneous (no gene).
- 3-Carboxy-2-hydroxy-4-methylpentanoate ⇌ 2-Isopropylmaleate + H2O in the cytosol. 3-isopropylmalate dehydratase (EC 4.2.1.33), encoded by WP_068270560.1 and WP_068270563.1.
- L-Threonine → 2-Oxobutanoate + Ammonium in the cytosol. L-threonine deaminase (EC 4.3.1.19), encoded by WP_068276045.1.
- 2-Oxobutanoate + H+ + Pyruvate → (S)-2-Aceto-2-hydroxybutanoate + CO2 in the cytosol. 2-aceto-2-hydroxybutanoate synthase (EC 2.2.1.6), no gene assigned.
- (S)-2-Aceto-2-hydroxybutanoate + H+ + NADPH ⇌ (R)-2,3-Dihydroxy-3-methylpentanoate + NADP+ in the cytosol. Ketol-acid reductoisomerase (2-Acetolactate) (EC 1.1.1.86), encoded by WP_068273503.1.
- (R)-2,3-Dihydroxy-3-methylpentanoate → (S)-3-Methyl-2-oxopentanoate + H2O in the cytosol. Dihydroxy-acid dehydratase (2,3-dihydroxy-3-methylpentanoate) (EC 4.2.1.9), encoded by WP_068273538.1 or WP_068278150.1.

Subsystem: Valine, leucine, and isoleucine metabolism